EMBL GEMs Moraxella nonliquefaciens CCUG 348: NAD Metabolism
Organism: Moraxella nonliquefaciens CCUG 348
4 reactions and 2 genes.
The model file names no subsystems; reactions are grouped by the subsystem or pathway that their identifiers have in BiGG, VMH, KEGG or MetaCyc, so a group may be only a fragment of its pathway.

reaction | equation | compartment | EC | gene rule | PMID
Nicotinate-mononucleotide adenylyltransferase | ATP + Deamino-NAD+ + L-Glutamine + H2O => AMP + L-Glutamate + H+ + NAD+ + Diphosphate | cytosol | 6.3.5.1 | I6G26_RS09560 [WP_067006924_1] | -
Nicotinamide ribonucleotide phosphohydrolase | H2O + NMN => Phosphate + N Ribosylnicotinamide C11H15N2O5 | cytosol | 3.1.3.5 | I6G26_RS02595 [WP_067010525_1] | -
Nucleotide phosphatase | H+ + Nicotinate + Alpha-D-Ribose 1-phosphate => Phosphate + Nicotinate D-ribonucleoside | cytosol | 2.4.2.1 | - | -
Nicotinate D-ribonucleotide synthase (ATP) | ATP + Nicotinate D-ribonucleoside => ADP + H+ + Nicotinate D-ribonucleotide | cytosol | 2.7.1.173 | I6G26_RS02595 [WP_067010525_1] | -

Genes: I6G26_RS09560, I6G26_RS02595